Molybdopterin biosynthesis in Stutzerimonas stutzeri ATCC 17588 = LMG 11199

Class: Cofactor biosynthesis. Proteins placed by automatic annotation (unreviewed entries).

Member: molybdopterin synthase (EC 2.8.1.12). Genes: moaE (PSTAB_1077, F8H160)
  2 [molybdopterin-synthase sulfur-carrier protein]-C-terminal-Gly-aminoethanethioate + cyclic pyranopterin phosphate + H2O = molybdopterin + 2 [molybdopterin-synthase sulfur-carrier protein]-C-terminal Gly-Gly + 2 H(+) [RHEA:26333]
Member: molybdopterin molybdotransferase (EC 2.10.1.1). Genes: moeA (PSTAB_0796, F8HAL6)
  adenylyl-molybdopterin + molybdate = Mo-molybdopterin + AMP + H(+) [RHEA:35047]
Member: GTP 3',8-cyclase (EC 4.1.99.22). Genes: moaA (PSTAB_0794, F8HAL4), moaA (PSTAB_1754, A0A4P1S8A3)
  GTP + AH2 + S-adenosyl-L-methionine = (8S)-3',8-cyclo-7,8-dihydroguanosine 5'-triphosphate + 5'-deoxyadenosine + L-methionine + A + H(+) [RHEA:49576]
Member: cyclic pyranopterin monophosphate synthase (EC 4.6.1.17). Genes: moaC (PSTAB_1075, F8H158)
  (8S)-3',8-cyclo-7,8-dihydroguanosine 5'-triphosphate = cyclic pyranopterin phosphate + diphosphate [RHEA:49580]
Other members. Genes: moaB (PSTAB_0795, F8HAL5)
